A KEGG organism pathway
Organism: Arvicanthis niloticus (African grass rat) (Eukaryotes > Animals > Mammals > Rodents)
Projected from a reference pathway through KEGG orthologs, so not all of it need apply to this organism.

Reaction sequence 1 (genes listed for only part of it):
1. L-Methionine => S-Adenosyl-L-methionine. Orthophosphate + Diphosphate + S-Adenosyl-L-methionine <=> ATP + L-Methionine + H2O (R00177, EC 2.5.1.6). Catalysed by S-adenosylmethionine synthetase: Mat2a (117714831), Mat1a (117706014), Mat2b (117711318).
2. S-Adenosyl-L-methionine => S-Adenosylmethioninamine. S-Adenosyl-L-methionine + H+ <=> S-Adenosylmethioninamine + CO2 (R00178, EC 4.1.1.50). Catalysed by S-adenosylmethionine decarboxylase: Amd1 (117724538).
3. S-Adenosylmethioninamine => 5'-Methylthioadenosine. S-Adenosylmethioninamine + Putrescine <=> 5'-Methylthioadenosine + Spermidine (R01920, EC 2.5.1.16). Catalysed by spermidine synthase: Srm (117709540).
4. 5'-Methylthioadenosine => 5-Methylthio-D-ribose. Reaction R01401. No gene is listed for this step.
5. 5-Methylthio-D-ribose => S-Methyl-5-thio-D-ribose 1-phosphate. Reaction R04143. No gene is listed for this step.
- Alternative to steps 4-5: 5'-Methylthioadenosine => S-Methyl-5-thio-D-ribose 1-phosphate. 5'-Methylthioadenosine + Orthophosphate <=> Adenine + S-Methyl-5-thio-D-ribose 1-phosphate (R01402, EC 2.4.2.28). Catalysed by 5'-methylthioadenosine phosphorylase: Mtap (117709269); purine-nucleoside/S-methyl-5'-thioadenosine phosphorylase / adenosine deaminase: Lacc1 (117706207).
6. S-Methyl-5-thio-D-ribose 1-phosphate <=> S-Methyl-5-thio-D-ribulose 1-phosphate (R04420, EC 5.3.1.23). Catalysed by methylthioribose-1-phosphate isomerase: Mri1 (117723065).
7. S-Methyl-5-thio-D-ribulose 1-phosphate => 2,3-Diketo-5-methylthiopentyl-1-phosphate. S-Methyl-5-thio-D-ribulose 1-phosphate <=> 2,3-Diketo-5-methylthiopentyl-1-phosphate + H2O (R07392, EC 4.2.1.109). Catalysed by methylthioribulose-1-phosphate dehydratase: Apip (117703477).
8. 2,3-Diketo-5-methylthiopentyl-1-phosphate => 2-Hydroxy-3-keto-5-methylthiopentenyl-1-phosphate. Reaction R07393. No gene is listed for this step.
9. 2-Hydroxy-3-keto-5-methylthiopentenyl-1-phosphate => 1,2-Dihydroxy-5-(methylthio)pent-1-en-3-one. Reaction R07394. No gene is listed for this step.
- Alternative to steps 8-9: 2,3-Diketo-5-methylthiopentyl-1-phosphate => 1,2-Dihydroxy-5-(methylthio)pent-1-en-3-one. 2,3-Diketo-5-methylthiopentyl-1-phosphate + H2O <=> 1,2-Dihydroxy-5-(methylthio)pent-1-en-3-one + Orthophosphate (R07395, EC 3.1.3.77). Catalysed by enolase-phosphatase E1: Enoph1 (117699647).
10. 1,2-Dihydroxy-5-(methylthio)pent-1-en-3-one => 4-Methylthio-2-oxobutanoic acid. 1,2-Dihydroxy-5-(methylthio)pent-1-en-3-one + Oxygen <=> 4-Methylthio-2-oxobutanoic acid + Formate (R07364, EC 1.13.11.54). Catalysed by 1,2-dihydroxy-3-keto-5-methylthiopentene dioxygenase: Adi1 (117716760).
11. 4-Methylthio-2-oxobutanoic acid => L-Methionine. 4-Methylthio-2-oxobutanoic acid + L-Glutamate <=> L-Methionine + 2-Oxoglutarate (R07396, EC 2.6.1.5). Catalysed by tyrosine aminotransferase: Tat (117723365).

Reaction sequence 2:
1. L-Methionine => S-Adenosyl-L-methionine. Reaction R00177 (Mat2a, Mat1a, Mat2b), as in step 1 of reaction sequence 1.
2. S-Adenosyl-L-methionine => S-Adenosyl-L-homocysteine. S-Adenosyl-L-methionine + DNA cytosine <=> S-Adenosyl-L-homocysteine + 5-Methylcytosine in DNA (R04858, EC 2.1.1.37). Catalysed by DNA (cytosine-5)-methyltransferase 1: 117700787, 117700788, Dnmt1 (117714032); DNA (cytosine-5)-methyltransferase 3: Dnmt3a (117716805), 117703248, Dnmt3b (117704277).
3. S-Adenosyl-L-homocysteine => L-Homocysteine. S-Adenosyl-L-homocysteine + H2O <=> Adenosine + L-Homocysteine (R00192, EC 3.13.2.1). Catalysed by adenosylhomocysteinase: Ahcyl1 (117706690), Ahcy (117703716), Ahcyl2 (117720521).
4. L-Serine + L-Homocysteine => L-Cystathionine. L-Serine + L-Homocysteine <=> L-Cystathionine + H2O (R01290, EC 4.2.1.22). Catalysed by cystathionine beta-synthase: Cbs (117724422).

Further reactions:
- L-Cystathionine => L-Homocysteine. L-Cystathionine + H2O <=> L-Homocysteine + Ammonia + Pyruvate (R01286, EC 4.4.1.13). Catalysed by kynurenine---oxoglutarate transaminase / cysteine-S-conjugate beta-lyase / glutamine---phenylpyruvate transaminase: Kyat3 (117707897), Kyat1 (117703586).
- L-Homocysteine => L-Methionine. 5-Methyltetrahydrofolate + L-Homocysteine <=> Tetrahydrofolate + L-Methionine (R00946, EC 2.1.1.13). Catalysed by 5-methyltetrahydrofolate--homocysteine methyltransferase: Mtr (117714145).
- L-Cystathionine <=> L-Cysteine. L-Cystathionine + H2O <=> L-Cysteine + Ammonia + 2-Oxobutanoate (R01001, EC 4.4.1.1). Catalysed by cystathionine gamma-lyase: Cth (117707093).
- 4-Methylthio-2-oxobutanoic acid => L-Methionine. L-Methionine + H2O + Oxygen <=> 4-Methylthio-2-oxobutanoic acid + Ammonia + Hydrogen peroxide (R00648, EC 1.4.3.2). Catalysed by L-amino-acid oxidase: 117711952, 117709387, Il4i1 (117703601).
- S-Adenosyl-L-methionine => S-Adenosyl-L-homocysteine. S-Adenosyl-L-methionine + Glycine <=> S-Adenosyl-L-homocysteine + Sarcosine (R00367, EC 2.1.1.20). Catalysed by glycine N-methyltransferase: Gnmt (117722363).
- S-Adenosylmethioninamine => 5'-Methylthioadenosine. S-Adenosylmethioninamine + Spermidine <=> 5'-Methylthioadenosine + Spermine (R02869, EC 2.5.1.22). Catalysed by spermine synthase: Sms (117694536).
- 1,2-Dihydroxy-5-(methylthio)pent-1-en-3-one => 3-(Methylthio)propanoate. 1,2-Dihydroxy-5-(methylthio)pent-1-en-3-one + Oxygen <=> 3-(Methylthio)propanoate + Formate + CO (R07363, EC 1.13.11.53). Catalysed by 1,2-dihydroxy-3-keto-5-methylthiopentene dioxygenase: Adi1.
- L-Homocysteine => L-Methionine. Betaine + L-Homocysteine <=> N,N-Dimethylglycine + L-Methionine (R02821, EC 2.1.1.5). Catalysed by betaine-homocysteine S-methyltransferase: 117717310, Bhmt (117700497).
- L-Homocysteine => L-Methionine. S-Methyl-L-methionine + L-Homocysteine <=> 2 L-Methionine (R11063, EC 2.1.1.10). Catalysed by homocysteine S-methyltransferase: Bhmt2 (117700526).
- 2-Oxobutanoate <=> (S)-2-Aminobutanoate. (S)-2-Aminobutanoate + 2-Oxoglutarate <=> 2-Oxobutanoate + L-Glutamate (R10991, EC 2.6.1.42). Catalysed by branched-chain amino acid aminotransferase: Bcat1 (117714881), Bcat2 (117714336).
- (S)-2-Aminobutanoate => gamma-L-Glutamyl-L-2-aminobutyrate. ATP + L-Glutamate + (S)-2-Aminobutanoate <=> ADP + Orthophosphate + gamma-L-Glutamyl-L-2-aminobutyrate (R10993, EC 6.3.2.2). Catalysed by glutamate---cysteine ligase catalytic subunit: Gclc (117712805); glutamate---cysteine ligase regulatory subunit: Gclm (117707820).
- gamma-L-Glutamyl-L-2-aminobutyrate => Ophthalmate. ATP + gamma-L-Glutamyl-L-2-aminobutyrate + Glycine <=> ADP + Orthophosphate + Ophthalmate (R10994, EC 6.3.2.3). Catalysed by glutathione synthase: Gss (117704356).
- 2-Oxobutanoate <=> (S)-2-Aminobutanoate. L-Alanine + 2-Oxobutanoate <=> Pyruvate + (S)-2-Aminobutanoate (R10992, EC 2.6.1.44). Catalysed by alanine-glyoxylate transaminase / (R)-3-amino-2-methylpropionate-pyruvate transaminase: Agxt2 (117723954).
- L-Cysteine <=> Pyruvate. L-Cysteine + H2O <=> Hydrogen sulfide + Pyruvate + Ammonia (R00782, EC 4.4.1.1, 4.4.1.13). Catalysed by kynurenine---oxoglutarate transaminase / cysteine-S-conjugate beta-lyase / glutamine---phenylpyruvate transaminase: Kyat3, Kyat1; cystathionine gamma-lyase: Cth.
- L-Cysteine => 3-Sulfino-L-alanine. L-Cysteine + Oxygen <=> 3-Sulfino-L-alanine (R00893, EC 1.13.11.20). Catalysed by cysteine dioxygenase: Cdo1 (117719506).
- 3-Sulfino-L-alanine => 3-Sulfinylpyruvate. 3-Sulfino-L-alanine + 2-Oxoglutarate <=> 3-Sulfinylpyruvate + L-Glutamate (R02619, EC 2.6.1.1). Catalysed by aspartate aminotransferase, cytoplasmic: Got1l1 (117722008), Got1 (117718544), 117694632; aspartate aminotransferase, mitochondrial: Got2 (117723196).
- Mercaptopyruvate => 3-Mercaptolactate. 3-Mercaptolactate + NAD+ <=> Mercaptopyruvate + NADH + H+ (R03104, EC 1.1.1.27). Catalysed by L-lactate dehydrogenase: 117704444, Ldhb (117714782), 117717083, 117700043, Ldha (117708312), 117712847.
- Mercaptopyruvate => Pyruvate. Mercaptopyruvate + Thioredoxin <=> Hydrogen sulfide + Pyruvate + Thioredoxin disulfide (R03105, EC 2.8.1.2). Catalysed by thiosulfate/3-mercaptopyruvate sulfurtransferase: Mpst (117719028), Tst (117719029).
- L-Cysteine <=> Mercaptopyruvate. L-Cysteine + 2-Oxoglutarate <=> Mercaptopyruvate + Glutamate (R00896, EC 2.6.1.1). Catalysed by aspartate aminotransferase, cytoplasmic: Got1l1, Got1, 117694632; aspartate aminotransferase, mitochondrial: Got2.
- L-Cysteate <=> 3-Sulfopyruvate. L-Cysteate + 2-Oxoglutarate <=> 3-Sulfopyruvate + L-Glutamate (R02433, EC 2.6.1.1). Catalysed by aspartate aminotransferase, cytoplasmic: Got1l1, Got1, 117694632; aspartate aminotransferase, mitochondrial: Got2.
- L-Cystine => Thiocysteine. L-Cystine + H2O <=> Pyruvate + Ammonia + Thiocysteine (R02408, EC 4.4.1.1, 4.4.1.13). Catalysed by kynurenine---oxoglutarate transaminase / cysteine-S-conjugate beta-lyase / glutamine---phenylpyruvate transaminase: Kyat3, Kyat1; cystathionine gamma-lyase: Cth.
- L-Serine => Dehydroalanine. L-Serine <=> Dehydroalanine + H2O (R00590, EC 4.3.1.17). Catalysed by L-serine/L-threonine ammonia-lyase: Sds (117697915), Sdsl (117698162).
- O-Phospho-L-serine <=> 3-Phosphonooxypyruvate. O-Phospho-L-serine + 2-Oxoglutarate <=> 3-Phosphonooxypyruvate + L-Glutamate (R04173, EC 2.6.1.52). Catalysed by phosphoserine aminotransferase: 117703679, Psat1 (117721371).
- 3-Phosphonooxypyruvate <=> 3-Phospho-D-glycerate. 3-Phospho-D-glycerate + NAD+ <=> 3-Phosphonooxypyruvate + NADH + H+ (R01513, EC 1.1.1.95). Catalysed by D-3-phosphoglycerate dehydrogenase / 2-oxoglutarate reductase: Phgdh (117707063).
- (2R)-3-Sulfolactate <=> 3-Sulfopyruvate. (2R)-3-Sulfolactate + NAD+ <=> 3-Sulfopyruvate + NADH + H+ (R07136, EC 1.1.1.37). Catalysed by malate dehydrogenase: Mdh1 (117712519); malate dehydrogenase: Mdh2 (117697908).

Compounds on the reference map, across all species:
S-Adenosyl-L-methionine; S-Adenosyl-L-homocysteine; Pyruvate; L-Alanine; L-Aspartate; Glutathione; Sulfate; L-Serine; L-Methionine; Sulfite; L-Cysteine; 2-Oxobutanoate; L-Homocysteine; 5'-Methylthioadenosine; 3-Phospho-D-glycerate; L-Homoserine; Hydrogen sulfide; Methanethiol; L-Aspartate 4-semialdehyde; L-Cystine; L-Cysteate; 3-Sulfino-L-alanine; D-Cysteine; Mercaptopyruvate; O-Acetyl-L-serine; O-Phospho-L-serine; O-Acetyl-L-homoserine; O-Succinyl-L-homoserine; S-Adenosylmethioninamine; 4-Methylthio-2-oxobutanoic acid; 1-Aminocyclopropane-1-carboxylate; L-Homocystine; Thiocysteine; Dehydroalanine; L-Cystathionine; (S)-2-Aminobutanoate; L-Methionine S-oxide; 4-Phospho-L-aspartate; 5-Methylthio-D-ribose; N-Formylmethionine; 3-Phosphonooxypyruvate; S-Inosyl-L-homocysteine; S-Ribosyl-L-homocysteine; S-Methyl-5-thio-D-ribose 1-phosphate; S-Methyl-5-thio-D-ribulose 1-phosphate; Nicotianamine; Aminoacyl-L-methionine; S-Glutathionyl-L-cysteine; 3-Sulfinylpyruvate; 3-Sulfopyruvate; 3-Mercaptolactate; S-Sulfo-L-cysteine; Ethylene; 3-(Methylthio)propanoate; Sulfur dioxide; 1-Deoxy-D-xylulose 5-phosphate; HSO3-; (S)-3-Sulfolactate; (2R)-3-Sulfolactate; 1,2-Dihydroxy-5-(methylthio)pent-1-en-3-one; 2,3-Diketo-5-methylthiopentyl-1-phosphate; 2-Hydroxy-3-keto-5-methylthiopentenyl-1-phosphate; N-Acyl-L-homoserine lactone; 5'-S-Methyl-5'-thioinosine; gamma-L-Glutamyl-L-2-aminobutyrate; Ophthalmate; S-Methyl-1-thio-D-xylulose 5-phosphate

Name of this pathway: Cysteine and methionine metabolism - Arvicanthis niloticus (African grass rat)
KEGG pathway anu00270
Class: Metabolism > Amino acid metabolism

Cysteine and methionine are sulfur-containing amino acids. Cysteine is synthesized from serine through different pathways in different organism groups. In bacteria and plants, cysteine is converted from serine (via acetylserine) by transfer of hydrogen sulfide. In animals, methionine-derived homocysteine is used as sulfur source and its condensation product with serine (cystathionine) is converted to cysteine. Cysteine is metabolized to pyruvate in multiple routes. Methionine is an essential amino acid, which animals cannot synthesize. In bacteria and plants, methionine is synthesized from aspartate. S-Adenosylmethionine (SAM), synthesized from methionine and ATP, is a methyl group donor in many important transfer reactions including DNA methylation for regulation of gene expression. SAM may also be used to regenerate methionine in the methionine salvage pathway.

Modules complete in this genome:
- Methionine degradation (M00035)
- Methionine salvage pathway (M00034)
- Cysteine biosynthesis, homocysteine + serine => cysteine (M00338)

Related pathways:
- Glycolysis / Gluconeogenesis; Alanine, aspartate and glutamate metabolism; Glycine, serine and threonine metabolism; Valine, leucine and isoleucine biosynthesis; Taurine and hypotaurine metabolism; Glutathione metabolism; Pyruvate metabolism; Propanoate metabolism; Pantothenate and CoA biosynthesis; Terpenoid backbone biosynthesis; Sulfur metabolism
